Ethylene biosynthesis and signaling

Organism: Vicia faba var. faba
Source: Plant Reactome R-VFA-5225808

Inferred computationally, by protein orthology, from the curated rice pathway; names of forms and residue numbers follow that pathway's proteins.

Part of: Hormone signaling, transport, and metabolism
Child pathways:
- Ethylene biosynthesis from methionine
- Ethylene mediated signaling

Genes (sub-pathways included) (20): Vfaba.Hedin2.R1.1g258320, Vfaba.Hedin2.R1.1g374920, Vfaba.Hedin2.R1.1g379040, Vfaba.Hedin2.R1.1g448240, Vfaba.Hedin2.R1.2g104520, Vfaba.Hedin2.R1.2g172560, Vfaba.Hedin2.R1.3g016040, Vfaba.Hedin2.R1.3g068120, Vfaba.Hedin2.R1.3g078720, Vfaba.Hedin2.R1.4g045400, Vfaba.Hedin2.R1.4g131560, Vfaba.Hedin2.R1.4g138520, Vfaba.Hedin2.R1.5g070640, Vfaba.Hedin2.R1.5g169520, Vfaba.Hedin2.R1.5g187600, Vfaba.Hedin2.R1.5g187680, Vfaba.Hedin2.R1.6g183280, Vfaba.Hedin2.R1.6g183320, Vfaba.Hedin2.R1.6g183400, Vfaba.Hedin2.R1.Ung017840